2-deoxy-D-ribose 1-phosphate degradation in Mycolicibacterium obuense

Class: Carbohydrate degradation. Proteins placed by automatic annotation (unreviewed entries).

Sub-pathway: D-glyceraldehyde 3-phosphate and acetaldehyde from 2-deoxy-alpha-D-ribose 1-phosphate
Step 2 of 2: deoxyribose-phosphate aldolase (EC 4.1.2.4). Genes: deoC (WN67_21685, A0A0M2JTK5)
  2-deoxy-D-ribose 5-phosphate = D-glyceraldehyde 3-phosphate + acetaldehyde [RHEA:12821]
